Organism: Solanum tuberosum
Source: MapMan bin assignment (Mercator4 v7, UniTato)

Genes assigned to this bin (2):
- Soltu.DM.04G007490
- Soltu.DM.06G004160

MapMan bin: 2 > 1 > 1 > 3
Identifier: 2.1.1.3
Parent bin: Cellular respiration > glycolysis > cytosolic glycolysis
